Malonyl-CoA biosynthesis in Sphingobacterium wenxiniae

Class: Lipid metabolism. Proteins placed by automatic annotation (unreviewed entries).

Sub-pathway: malonyl-CoA from acetyl-CoA
Step 1 of 1: biotin carboxylase (EC 6.3.4.14). Genes: SAMN05660206_10776 (A0A1I6TVG8)
  N(6)-biotinyl-L-lysyl-[protein] + hydrogencarbonate + ATP = N(6)-carboxybiotinyl-L-lysyl-[protein] + ADP + phosphate + H(+) [RHEA:13501]
Step 1 of 1: acetyl-CoA carboxytransferase (EC 2.1.3.15). Genes: accA (SAMN05660206_102434, A0A1I6QN68), accD (SAMN05660206_107141, A0A1I6TZ10)
  N(6)-carboxybiotinyl-L-lysyl-[protein] + acetyl-CoA = N(6)-biotinyl-L-lysyl-[protein] + malonyl-CoA [RHEA:54728]
